2-deoxy-D-ribose 1-phosphate degradation in Salibacterium salarium

Class: Carbohydrate degradation. Proteins placed by automatic annotation (unreviewed entries).

Sub-pathway: D-glyceraldehyde 3-phosphate and acetaldehyde from 2-deoxy-alpha-D-ribose 1-phosphate
Step 2 of 2: deoxyribose-phosphate aldolase (EC 4.1.2.4). Genes: deoC (D7Z54_18275, A0A3R9QJ84), deoC (D7Z54_20010, A0A3R9RBA3), deoC (D7Z54_04790, A0A428N7W2)
  2-deoxy-D-ribose 5-phosphate = D-glyceraldehyde 3-phosphate + acetaldehyde [RHEA:12821]
